Transport in Novosphingobium pentaromativorans US6 1
Subsystem of EMBL GEMs Novosphingobium pentaromativorans US6 1, a genome-scale metabolic model of Novosphingobium pentaromativorans US6 1. It holds 60 reactions and 42 genes.
The model file names no subsystems; reactions are grouped by the subsystem or pathway that their identifiers have in BiGG, VMH, KEGG or MetaCyc, so a group may be only a fragment of its pathway.

reaction | equation | compartment | EC | gene rule | PMID
2PGLYCt6: 2 Phosphoglycolate transport inout via proton symport | H+ [extracellular space] + 2-Phosphoglycolate [extracellular space] ⇌ 2-Phosphoglycolate [cytosol] + H+ [cytosol] | several | - | - | -
ACTNabc: Acetoin transport via ABC system | ATP [cytosol] + H2O [cytosol] + R Acetoin [extracellular space] → ADP [cytosol] + H+ [cytosol] + Phosphate [cytosol] + R Acetoin [cytosol] | several | - | - | -
ADNt2: Adenosine transport in via proton symport | Adenosine [extracellular space] + H+ [extracellular space] → Adenosine [cytosol] + H+ [cytosol] | several | - | WP_007012366.1 | -
BALAt2r: Beta Alanine transport in via proton symport | Beta-Alanine [extracellular space] + H+ [extracellular space] → Beta-Alanine [cytosol] + H+ [cytosol] | several | - | WP_039857855.1 | -
CA2abc1: Calcium efflux  via ABC system | ATP [cytosol] + Calcium [cytosol] + H2O [cytosol] → ADP [cytosol] + H+ [cytosol] + Phosphate [cytosol] + Calcium [extracellular space] | several | 3.6.3, 3.6.3.8 | WP_007011002.1 | -
CAt4: Calcium transport inout via proton antiporter | Calcium [cytosol] + H+ [extracellular space] ⇌ H+ [cytosol] + Calcium [extracellular space] | several | - | WP_007012547.1 | -
CD2abc1: Cadmium transport out via ABC system | ATP [cytosol] + Cadmium [cytosol] + H2O [cytosol] → ADP [cytosol] + H+ [cytosol] + Phosphate [cytosol] + Cadmium [extracellular space] | several | 3.6.3.46 | WP_007015409.1 or WP_007015467.1 | -
CD2t4: Cadminum transport out via antiport | Cadmium [cytosol] + H+ [extracellular space] + Potassium [extracellular space] → H+ [cytosol] + Potassium [cytosol] + Cadmium [extracellular space] | several | - | WP_038577734.1 | -
CHOLSabc_1: Choline sulfate transport in via ABC system | ATP [cytosol] + H2O [cytosol] + Choline sulfate [extracellular space] → ADP [cytosol] + H+ [cytosol] + Phosphate [cytosol] + Choline sulfate [cytosol] | several | - | - | -
COBALTt5: Cobalt (Co+2) transport via diffusion (extracellular to cytoplasm) | Co2+ [cytosol] ⇌ Co2+ [extracellular space] | several | - | - | -
CYSTabc: L cystine transport via ABC system | ATP [cytosol] + H2O [cytosol] + L-Cystathionine [extracellular space] → ADP [cytosol] + L-Cystathionine [cytosol] + H+ [cytosol] + Phosphate [cytosol] | several | - | - | -
CYTDt2: Cytidine transport in via proton symport | Cytidine [extracellular space] + H+ [extracellular space] → Cytidine [cytosol] + H+ [cytosol] | several | - | WP_007012366.1 | -
DACTt3: Diacetyl transport out via proton antiport | H+ [extracellular space] + Diacetyl [cytosol] → H+ [cytosol] + Diacetyl [extracellular space] | several | - | - | -
DALAt2r: D-alanine transport via proton symport | D-Alanine [extracellular space] + H+ [extracellular space] ⇌ D-Alanine [cytosol] + H+ [cytosol] | several | - | WP_007013015.1 | -
DDCAt2pp: Dodecanoate transport via proton symport | Dodecanoate (n-C12:0) [periplasm] + H+ [periplasm] → Dodecanoate (n-C12:0) [cytosol] + H+ [cytosol] | several | - | WP_007013525.1 | -
DEXTRINt2: Dextrin transport in via proton symport | H+ [extracellular space] + Dextrin [extracellular space] → H+ [cytosol] + Dextrin [cytosol] | several | - | - | -
DSERt2: D-serine transport via proton symport | H+ [extracellular space] + D-Serine [extracellular space] ⇌ H+ [cytosol] + D-Serine [cytosol] | several | - | WP_007013015.1 | -
FE2abc: Iron (II) transport via ABC system | ATP [cytosol] + H2O [cytosol] + Fe2+ [extracellular space] → ADP [cytosol] + Fe2+ [cytosol] + H+ [cytosol] + Phosphate [cytosol] | several | - | WP_007014849.1 | -
FORt2: Formate transport in via proton symport | Formate [extracellular space] + H+ [extracellular space] → Formate [cytosol] + H+ [cytosol] | several | - | WP_007013576.1 | -
FRUpts: D-fructose transport via PEP:Pyr PTS | Phosphoenolpyruvate [cytosol] + D-Fructose [extracellular space] → D-Fructose 1-phosphate [cytosol] + Pyruvate [cytosol] | several | - | WP_007012600.1 or (WP_007014267.1 and WP_039857755.1) | -
FUMt2r: Fumarate reversible transport via symport | Fumarate [extracellular space] + H+ [extracellular space] ⇌ Fumarate [cytosol] + H+ [cytosol] | several | - | WP_007012256.1 | -
GALt2: D galactose transport in via proton symport | D-Galactose [extracellular space] + H+ [extracellular space] → D-Galactose [cytosol] + H+ [cytosol] | several | - | WP_007014243.1 | -
GALURt2r: D-galacturonate transport via proton symport, reversible | D-Galacturonate [extracellular space] + H+ [extracellular space] ⇌ D-Galacturonate [cytosol] + H+ [cytosol] | several | - | WP_007014629.1 or WP_039857954.1 | -
GLCURt2r: D-glucuronate transport via proton symport, reversible | D-Glucuronate [extracellular space] + H+ [extracellular space] ⇌ D-Glucuronate [cytosol] + H+ [cytosol] | several | - | WP_007014629.1 or WP_039857954.1 | -
GLUCAN2abc: Glucan transport via ATP transporter | ATP [cytosol] + H2O [cytosol] + Beta-1,3/1,4-glucan (Barley, n=6, Glc beta1->3,4 Glc) [extracellular space] → ADP [cytosol] + H+ [cytosol] + Phosphate [cytosol] + Beta-1,3/1,4-glucan (Barley, n=6, Glc beta1->3,4 Glc) [cytosol] | several | - | - | -
GLUCANabc: Glucan transport via ATP transporter | ATP [cytosol] + H2O [cytosol] + Beta-1,3/1,4-glucan (Barley, n=4, Glc beta1->3,4 Glc) [extracellular space] → ADP [cytosol] + H+ [cytosol] + Phosphate [cytosol] + Beta-1,3/1,4-glucan (Barley, n=4, Glc beta1->3,4 Glc) [cytosol] | several | - | - | -
GLUt2r: L glutamate transport via proton symport  reversible | L-Glutamate [extracellular space] + H+ [extracellular space] ⇌ L-Glutamate [cytosol] + H+ [cytosol] | several | - | WP_007012811.1 | -
GLUt4: Na+/glutamate symport | L-Glutamate [extracellular space] + Sodium [extracellular space] → L-Glutamate [cytosol] + Sodium [cytosol] | several | - | WP_007012811.1 | -
GLYBt2r: Glycine betaine transport via proton symport, reversible | Glycine betaine [extracellular space] + H+ [extracellular space] ⇌ Glycine betaine [cytosol] + H+ [cytosol] | several | - | WP_007011762.1 | -
HDCAt2pp: Hexadecanoate transport via proton symport | H+ [periplasm] + Hexadecanoate (n-C16:0) [periplasm] → H+ [cytosol] + Hexadecanoate (n-C16:0) [cytosol] | several | - | WP_007011289.1 | -
HEXSabc: Hexanesulfonate transport via ABC system | ATP [cytosol] + H2O [cytosol] + Hexanesulfonate [extracellular space] → ADP [cytosol] + H+ [cytosol] + Phosphate [cytosol] + Hexanesulfonate [cytosol] | several | - | - | -
HGt: Mercury transport | Hg2+ [extracellular space] ⇌ Hg2+ [cytosol] | several | - | - | -
LMN2abc: Laminoribiose transport via ABC-transporter | ATP [cytosol] + H2O [cytosol] + Laminaribiose [extracellular space] → ADP [cytosol] + H+ [cytosol] + Phosphate [cytosol] + Laminaribiose [cytosol] | several | - | - | -
LYSt3r: L lysine transport out via proton antiport reversible | L-Lysine [cytosol] + H+ [extracellular space] → H+ [cytosol] + L-Lysine [extracellular space] | several | - | WP_007012902.1 | -
MAL_Dt2: D malate transport in via proton symport | H+ [extracellular space] + D-Malate [extracellular space] → H+ [cytosol] + D-Malate [cytosol] | several | - | - | -
MALt2r: L malate reversible transport via proton symport | H+ [extracellular space] + L-Malate [extracellular space] ⇌ H+ [cytosol] + L-Malate [cytosol] | several | - | WP_007012256.1 | -
MALTHPabc | ATP [cytosol] + H2O [cytosol] + Maltoheptaose [extracellular space] → ADP [cytosol] + H+ [cytosol] + Maltoheptaose [cytosol] + Phosphate [cytosol] | several | - | - | -
MG2abc: Magnesium transport via ABC system | ATP [cytosol] + H2O [cytosol] + Magnesium [extracellular space] → ADP [cytosol] + H+ [cytosol] + Magnesium [cytosol] + Phosphate [cytosol] | several | 3.6.3.2 | WP_007015680.1 | -
MGt5: Magnesium transport in/out via permease (no H+) | Magnesium [extracellular space] → Magnesium [cytosol] | several | - | WP_007012480.1 or WP_007013092.1 | -
MNt2: Manganese transport in via proton symport | H+ [extracellular space] + Mn2+ [extracellular space] → H+ [cytosol] + Mn2+ [cytosol] | several | - | WP_039858469.1 | -
NAt3_2: Sodium proton antiporter (H:NA is 2) | Sodium [cytosol] + 2 H+ [extracellular space] → 2 H+ [cytosol] + Sodium [extracellular space] | several | - | WP_007011605.1 | -
NIabc: Nickel transport via ABC system | ATP [cytosol] + H2O [cytosol] + Nickel [extracellular space] → ADP [cytosol] + H+ [cytosol] + Nickel [cytosol] + Phosphate [cytosol] | several | 3.6.3.24 | WP_007011501.1 | -
OAO5t3pp: O-antigen unit (O5) translocase | H+ [periplasm] + Undecaprenyl diphosphate galactose-rhamnose-mannose-abequose-acetyl [cytosol] → H+ [cytosol] + Undecaprenyl diphosphate galactose-rhamnose-mannose-abequose-acetyl [periplasm] | several | - | - | -
OAO5t3ex: O-antigen unit (O5) translocase | Undecaprenyl diphosphate galactose-rhamnose-mannose-abequose-acetyl [periplasm] → Undecaprenyl diphosphate galactose-rhamnose-mannose-abequose-acetyl [extracellular space] | several | - | - | -
OCDCAt2pp: Octadecanoate transport via proton symport | H+ [periplasm] + Octadecanoate (n-C18:0) [periplasm] → H+ [cytosol] + Octadecanoate (n-C18:0) [cytosol] | several | - | WP_007013319.1 | -
OCDCEAt2pp: Octadecenoate transport via proton symport | H+ [periplasm] + Octadecenoate (n-C18:1) [periplasm] → H+ [cytosol] + Octadecenoate (n-C18:1) [cytosol] | several | - | WP_007013319.1 | -
PIabc: Phosphate transport via ABC system | ATP [cytosol] + H2O [cytosol] + Phosphate [extracellular space] → ADP [cytosol] + H+ [cytosol] + 2 Phosphate [cytosol] | several | 3.6.3.27 | WP_081473936.1 or (WP_007012107.1 and WP_007012108.1 and WP_007012109.1 and WP_081473936.1) | -
QUINtex | Quinate [extracellular space] ⇌ Quinate [periplasm] | several | - | WP_007014263.1 | -
SKMt2 | H+ [extracellular space] + Shikimate [extracellular space] ⇌ H+ [cytosol] + Shikimate [cytosol] | several | - | WP_007015244.1 | -
SO4t2: Sulfate transport in via proton symport | H+ [extracellular space] + Sulfate [extracellular space] → H+ [cytosol] + Sulfate [cytosol] | several | - | WP_007013715.1 or WP_007015689.1 | -
St: Sulfur diffusion | Sulfur [extracellular space] ⇌ Sulfur [cytosol] | several | - | none (spontaneous) | -
TARTRt7: Tartrate/succinate antiporter | Succinate [cytosol] + L-tartrate [extracellular space] ⇌ L-tartrate [cytosol] + Succinate [extracellular space] | several | - | - | -
THMDt2: Thymidine transport in via proton symport | H+ [extracellular space] + Thymidine [extracellular space] → H+ [cytosol] + Thymidine [cytosol] | several | - | WP_007012366.1 | -
TTDCAt2pp: Tetradecanoate transport via proton symport | H+ [periplasm] + Tetradecanoate (n-C14:0) [periplasm] → H+ [cytosol] + Tetradecanoate (n-C14:0) [cytosol] | several | - | WP_007013525.1 | -
URATEt_1: Urate permease | H+ [extracellular space] + Urate [extracellular space] ⇌ H+ [cytosol] + Urate [cytosol] | several | - | WP_007013733.1 | -
XANt2: Xanthine transport in via proton symport | H+ [extracellular space] + Xanthine [extracellular space] → H+ [cytosol] + Xanthine [cytosol] | several | - | WP_007013733.1 | -
CITt15: Citrate transport in via Zn complex | Citrate [extracellular space] + H+ [extracellular space] + Zinc [extracellular space] → Citrate [cytosol] + H+ [cytosol] + Zinc [cytosol] | several | - | - | -
ZN2t4: Zinc transport out via antiport | Zinc [cytosol] + H+ [extracellular space] + Potassium [extracellular space] → H+ [cytosol] + Potassium [cytosol] + Zinc [extracellular space] | several | - | WP_038577734.1 | -
Cuabc: Copper transport via ABC system | ATP [cytosol] + H2O [cytosol] + Cu2+ [extracellular space] → ADP [cytosol] + Cu2+ [cytosol] + H+ [cytosol] + Phosphate [cytosol] | several | 3.6.3.4 | WP_007012763.1 | -
Cut1: Copper export via ATPase | ATP [cytosol] + Cu2+ [cytosol] + H2O [cytosol] → ADP [cytosol] + H+ [cytosol] + Phosphate [cytosol] + Cu2+ [extracellular space] | several | 3.6.3.4 | WP_007012763.1 or WP_007013934.1 or WP_038577012.1 or WP_052117854.1 | -